Organism: Lupinus albus
Source: MapMan bin assignment (PLAZA 5.0)

Genes assigned to this bin (2):
- Lalb_Chr02g0157291
- Lalb_Chr22g0358871

MapMan bin: External stimuli response > symbiont > symbiosis signalling pathway > symbiosis factor (VAPYRIN)
Identifier: 26.10.1.10
Parent bin: External stimuli response > symbiont > symbiosis signalling pathway
